Organism: Rattus norvegicus (translated from human by orthology)
Evidence: text mining, prediction, high-throughput screens or automatic expansion of pathway diagrams; not curated as such by hand

Text-mined or predicted regulation:
1. Transcription factors without a cited paper, each regulates transcription of [this gene product]: A0A8I5ZMQ8, Fos, Gata3, Hnf4a, Prdm14 [PAZAR, DoRothEA confidence D]; A6JIQ4, Sp1 [ENCODE-proximal]

Target: A6HAQ0
Identifier: A6HAQ0